Sphingolipid metabolism

Organism: Ficus carica
Source: Plant Reactome R-FCR-1119325; GO: sphingolipid metabolic process (GO:0006665)

Inferred computationally, by protein orthology, from the curated rice pathway; names of forms and residue numbers follow that pathway's proteins.

Parent pathway: Fatty acid and lipid metabolism

Steps, following the curated links (steps without a link are placed after those that make their inputs):

Step 1: Formation of 3-ketosphinganine
Reaction: L-Ser [cytosol] + PALM-CoA [cytosol] → 3-ketosphinganine [endoplasmic reticulum membrane] + CO2 [cytosol] + CoA-SH [cytosol]
Catalysed by: SPT [endoplasmic reticulum membrane], serine C-palmitoyltransferase activity (EC 2.3.1.50)
Where:
  L-Ser = L-serine zwitterion
  PALM-CoA = palmitoyl-CoA(4-)
  3-ketosphinganine = 3-dehydrosphinganine
  CoA-SH = coenzyme A(4-)
  SPT = any of Homologues of SPT, FCD_00003911
  Homologues of SPT = any of FCD_00036734, FCD_00021736, FCD_00014562

Step 2: Formation of sphinganine
Reaction: 3-ketosphinganine [endoplasmic reticulum membrane] + NADPH [cytosol] → SPA [endoplasmic reticulum membrane] + NADP+ [cytosol]
Catalysed by: FCD_00033007 [endoplasmic reticulum membrane], 3-dehydrosphinganine reductase activity (EC 1.1.1.102)
Where:
  SPA = sphinganine

Step 3: Formation of SPAP
Reaction: SPA [endoplasmic reticulum membrane] + ATP [cytosol] → ADP [cytosol] + SPAP [cytosol]
Catalysed by: FCD_00017877 [cytosol], sphingosine kinase activity (EC 2.7.1.91)
Where:
  SPAP = sphinganine 1-phosphate(1-)
Followed by: step 4

Step 4: Formation of phosphoethanolamine
Reaction: SPAP → HXAL + PETA
Location: cytosol
Catalysed by: FCD_00013854 [endoplasmic reticulum membrane], sphinganine-1-phosphate aldolase activity (EC 4.1.2.27)
Where:
  HXAL = hexadecanal
  PETA = O-phosphoethanolamine

Step 5: Formation of dihydroceramide
Reaction: SPA [endoplasmic reticulum membrane] + LCFA-CoA [cytosol] → DHCE [endoplasmic reticulum membrane] + CoA-SH [cytosol]
Catalysed by: SAT [endoplasmic reticulum membrane], sphingosine N-acyltransferase activity (EC 2.3.1.24)
Where:
  LCFA-CoA = long-chain fatty acyl-CoA
  DHCE = dihydroceramide
  SAT = any of FCD_00014320, Homologues of SAT
  Homologues of SAT = any of FCD_00011420, FCD_00028966
Followed by: step 8, step 7, step 6

Step 6: Formation of ceramide 1-phosphate
Reaction: CERA [endoplasmic reticulum membrane] + ATP [cytosol] → ADP [cytosol] + C1P [endoplasmic reticulum membrane]
Catalysed by: Homologues of CERK [cytosol], ceramide kinase activity (EC 2.7.1.138)
Where:
  CERA = N-acylsphingoid
  C1P = N-acylsphingosine 1-phosphate
  Homologues of CERK = any of FCD_00019491, FCD_00009824

Step 7: Formation of phytoceramide
Reaction: O2 [cytosol] + DHCE [endoplasmic reticulum membrane] + NADPH [cytosol] → phytoceramide [endoplasmic reticulum membrane] + H2O + NADP+ [cytosol]
Catalysed by: FAH [endoplasmic reticulum membrane], fatty acid 2-hydroxylase activity
Where:
  FAH = any of FCD_00026068, FCD_00014709, FCD_00036647

Step 8: Formation of CERA
Reaction: DHCE [endoplasmic reticulum membrane] + O2 [cytosol] + NADPH [cytosol] → CERA [endoplasmic reticulum membrane] + H2O + NADP+ [cytosol]
Catalysed by: FCD_00012626 [endoplasmic reticulum membrane], sphingolipid delta-4 desaturase activity (EC 1.14.19.17)

Participating genes (16): FCD_00003911, FCD_00009824, FCD_00011420, FCD_00012626, FCD_00013854, FCD_00014320, FCD_00014562, FCD_00014709, FCD_00017877, FCD_00019491, FCD_00021736, FCD_00026068, FCD_00028966, FCD_00033007, FCD_00036647, FCD_00036734